A KEGG organism pathway
Organism: Lupinus angustifolius (narrow-leaved blue lupine) (Eukaryotes > Plants > Eudicots > Pea family)
The steps and any description are KEGG's general ones. This genome's genes are matched to them by orthology.

Genes
* 109343595: ISWI chromatin-remodeling complex ATPase CHR11-like [K11654; EC 5.6.2.-]
* 109338884: ISWI chromatin-remodeling complex ATPase CHR11-like [K11654; EC 5.6.2.-]
* 109353141: ISWI chromatin-remodeling complex ATPase CHR11-like [K11654; EC 5.6.2.-]
* 109329889: ISWI chromatin-remodeling complex ATPase CHR11-like [K11654; EC 5.6.2.-]
* 109355262: DNA polymerase epsilon subunit 3-like [K02326; EC 2.7.7.7]
* 109351254: WD-40 repeat-containing protein MSI4-like [K10752]
* 109347448: WD-40 repeat-containing protein MSI4-like [K10752]
* 109326986: WD-40 repeat-containing protein MSI4-like [K10752]
* 109340523: WD-40 repeat-containing protein MSI1-like [K10752]
* 109327853: WD-40 repeat-containing protein MSI1-like [K10752]
* 109342901: WD-40 repeat-containing protein MSI4-like [K10752]
* 109344081: WD-40 repeat-containing protein MSI2-like [K10752]
* 109362955: WD-40 repeat-containing protein MSI1 [K10752]
* 109348376: chromodomain-helicase-DNA-binding protein 3-like [K11642; EC 5.6.2.-]
* 109328069: CHD3-type chromatin-remodeling factor PICKLE-like [K11643; EC 5.6.2.-]
* 109344432: CHD3-type chromatin-remodeling factor PICKLE-like [K11643; EC 5.6.2.-]
* 109350743: CHD3-type chromatin-remodeling factor PICKLE-like [K11643; EC 5.6.2.-]
* 109343773: CHD3-type chromatin-remodeling factor PICKLE-like [K11643; EC 5.6.2.-]
* 109339231: histone deacetylase 6-like [K06067; EC 3.5.1.98]
* 109357654: histone deacetylase 6-like [K06067; EC 3.5.1.98]
* 109325690: histone deacetylase 19-like [K06067; EC 3.5.1.98]
* 109354972: histone deacetylase 19-like [K06067; EC 3.5.1.98]
* 109355280: histone deacetylase 9 [K06067; EC 3.5.1.98]
* 109352144: histone deacetylase 19-like [K06067; EC 3.5.1.98]
* 109340774: ATP-dependent helicase BRM-like [K11647; EC 5.6.2.-]
* 109339910: ATP-dependent helicase BRM-like [K11647; EC 5.6.2.-]
* 109356640: chromatin structure-remodeling complex protein BSH [K11648]
* 109355451: SWI/SNF complex subunit SWI3D-like [K11649]
* 109336965: SWI/SNF complex subunit SWI3A [K11649]
* 109328223: SWI/SNF complex subunit SWI3C [K11649]
* 109351512: SWI/SNF complex subunit SWI3D [K11649]
* 109326614: SWI/SNF complex subunit SWI3B [K11649]
* 109326620: SWI/SNF complex subunit SWI3C-like [K11649]
* 109347444: SWI/SNF complex component SNF12 homolog [K11650]
* 109336888: SWI/SNF complex component SNF12 homolog [K11650]
* 109336889: SWI/SNF complex component SNF12 homolog [K11650]
* 109362311: SWI/SNF complex component SNF12 homolog [K11650]
* 109344365: SWI/SNF complex component SNF12 homolog [K11650]
* 109340989: SWI/SNF complex component SNF12 homolog [K11650]
* 109336142: SWI/SNF complex component SNF12 homolog [K11650]
* 109349775: actin-related protein 4-like [K11340]
* 109352344: actin-related protein 4-like [K11340]
* 109362396: actin-related protein 4-like [K11340]
* 109345190: uncharacterized LOC109345190 [K22184]
* 109328399: uncharacterized LOC109328399 [K22184]
* 109356861: uncharacterized LOC109356861 [K22184]
* 109344002: uncharacterized LOC109344002 [K22184]
* 109342069: uncharacterized LOC109342069 [K22184]
* 109337829: bromodomain-containing protein 9-like [K22184]
* 109339439: uncharacterized LOC109339439 [K22184]
* 109348202: DNA helicase INO80-like [K11665; EC 5.6.2.-]
* 109356753: DNA helicase INO80-like [K11665; EC 5.6.2.-]
* 109359407: chromatin-remodeling complex subunit ies6-like [K11667]
* 109360633: chromatin-remodeling complex subunit ies6-like [K11667]
* 109358744: uncharacterized LOC109358744 [K11671]
* 109342733: uncharacterized LOC109342733 [K11671]
* 109354863: ubiquitin carboxyl-terminal hydrolase 2-like [K05610; EC 3.4.19.12]
* 109336620: ubiquitin carboxyl-terminal hydrolase 2-like [K05610; EC 3.4.19.12]
* 109342861: ruvB-like protein 1 [K04499; EC 5.6.2.4]
* 109355846: ruvB-like protein 1 [K04499; EC 5.6.2.4]
* 109352375: ruvB-like 2 [K11338; EC 5.6.2.3]
* 109340024: ruvB-like 2 [K11338; EC 5.6.2.3]
* 109340025: ruvB-like 2 [K11338; EC 5.6.2.3]
* 109339889: actin-related protein 5 [K11672]
* 109336611: actin-related protein 9 [K11673]
* 109326640: protein PHOTOPERIOD-INDEPENDENT EARLY FLOWERING 1 [K11661; EC 5.6.2.-]
* 109329106: SWR1-complex protein 4-like [K11324]
* 109331782: SWR1-complex protein 4-like [K11324]
* 109346264: SWR1-complex protein 4-like [K11324]
* 109325646: transcription initiation factor TFIID subunit 14b-like [K11341]
* 109330462: transcription initiation factor TFIID subunit 14b-like [K11341]
* 109359718: SWR1 complex subunit 2 [K11664]
* 109326090: probable histone H2A variant 3 [K11251]
* 109351888: histone H2A.6-like [K11251]
* 109347620: probable histone H2A.1 [K11251]
* 109343347: probable histone H2A.3 [K11251]
* 109343348: probable histone H2A.3 [K11251]
* 109341944: histone H2A [K11251]
* 109357621: probable histone H2A.3 [K11251]
* 109345276: probable histone H2A variant 3 [K11251]
* 109325257: probable histone H2A.1 [K11251]
* 109328900: histone H2AX-like [K11251]
* 109355376: probable histone H2A.1 [K11251]
* 109328755: probable histone H2A variant 3 [K11251]
* 109332684: histone H2AX [K11251]
* 109336122: histone H2A variant 1-like [K11251]
* 109345786: histone H2AX-like [K11251]
* 109345813: late histone H2A.L3-like [K11251]
* 109346665: histone H2A variant 1 [K11251]
* 109362949: probable histone H2A.2 [K11251]
* 109340367: histone H2A-like [K11251]
* 109342722: histone H2A-like [K11251]
* 109328744: actin-related protein 6 [K11662]
* 109344985: SWR1 complex subunit 6 [K11663]
* 109331206: transformation/transcription domain-associated protein-like [K08874]
* 109332734: transformation/transcription domain-associated protein-like [K08874]
* 109350132: protein MRG1-like [K11339]
* 109347420: enhancer of polycomb-like protein 1 [K11322]
* 109355132: enhancer of polycomb homolog 2-like [K11322]
* 109329663: enhancer of polycomb homolog 2-like [K11322]
* 109359016: chromatin modification-related protein MEAF6 [K11344]

The pathway described above: ATP-dependent chromatin remodeling - Lupinus angustifolius (narrow-leaved blue lupine)
KEGG pathway lang03082
Class: Genetic Information Processing > Chromosome
